# Methane metabolism - Neisseria weaveri
KEGG pathway nwe00680
Organism: Neisseria weaveri (Prokaryotes > Bacteria > Betaproteobacteria > Neisseria)
Genes are placed on KEGG's reference pathway by orthology. The organism may not use every step.
Class: Metabolism > Energy metabolism

## Formaldehyde assimilation, serine pathway (module M00346, partly present)
Step 1: Glycine => L-Serine. 5,10-Methylenetetrahydrofolate + Glycine + H2O <=> Tetrahydrofolate + L-Serine (R00945, EC 2.1.2.1). Catalysed by glycine hydroxymethyltransferase: glyA (SAMEA3174300_1075).
Step 2: L-Serine => Hydroxypyruvate. Reaction R00588. No gene is listed for this step.
Step 3: Hydroxypyruvate => D-Glycerate. D-Glycerate + NAD+ <=> Hydroxypyruvate + NADH + H+ (R01388, EC 1.1.1.29). Catalysed by glycerate dehydrogenase: SAMEA3174300_1763.
Step 4: D-Glycerate => 2-Phospho-D-glycerate. Reaction R08572. No gene is listed for this step.
Step 5: 2-Phospho-D-glycerate <=> Phosphoenolpyruvate. 2-Phospho-D-glycerate <=> Phosphoenolpyruvate + H2O (R00658, EC 4.2.1.11). Catalysed by enolase 1/2/3: eno (SAMEA3174300_1027).
Step 6: Phosphoenolpyruvate => Oxaloacetate. Orthophosphate + Oxaloacetate <=> H2O + Phosphoenolpyruvate + CO2 (R00345, EC 4.1.1.31). Catalysed by phosphoenolpyruvate carboxylase: ppc (SAMEA3174300_1524).
Step 7: Oxaloacetate => (S)-Malate. (S)-Malate + NAD+ <=> Oxaloacetate + NADH + H+ (R00342, EC 1.1.1.37). Catalysed by malate dehydrogenase: mdh (SAMEA3174300_0887).
Step 8: (S)-Malate => L-Malyl-CoA. Reaction R01256. No gene is listed for this step.
Step 9: L-Malyl-CoA => Glyoxylate. Reaction R00473. No gene is listed for this step.
Step 10: Glyoxylate => Glycine. Reaction R00588. No gene is listed for this step.

## Serine biosynthesis, glycerate-3P => serine (module M00020, partly present)
Step 1: 3-Phospho-D-glycerate => 3-Phosphonooxypyruvate. Reaction R01513. No gene is listed for this step.
Step 2: 3-Phosphonooxypyruvate => O-Phospho-L-serine. O-Phospho-L-serine + 2-Oxoglutarate <=> 3-Phosphonooxypyruvate + L-Glutamate (R04173, EC 2.6.1.52). Catalysed by phosphoserine aminotransferase: serC (SAMEA3174300_1399).
Step 3: O-Phospho-L-serine => L-Serine. O-Phospho-L-serine + H2O <=> L-Serine + Orthophosphate (R00582, EC 3.1.3.3). Catalysed by phosphoserine phosphatase: serB (SAMEA3174300_0158).

## Formaldehyde assimilation, xylulose monophosphate pathway (module M00344, partly present)
Step 1: Formaldehyde => Glycerone. Reaction R01440. No gene is listed for this step.
Step 2: Glycerone => Glycerone phosphate. Reaction R01011. No gene is listed for this step.
Step 3: Glycerone phosphate <=> D-Fructose 1,6-bisphosphate. D-Fructose 1,6-bisphosphate <=> Glycerone phosphate + D-Glyceraldehyde 3-phosphate (R01068, EC 4.1.2.13). Catalysed by fructose-bisphosphate aldolase, class II: fbaA (SAMEA3174300_1780).
Step 4: D-Fructose 1,6-bisphosphate => D-Fructose 6-phosphate. D-Fructose 1,6-bisphosphate + H2O <=> D-Fructose 6-phosphate + Orthophosphate (R00762, EC 3.1.3.11). Catalysed by fructose-1,6-bisphosphatase I: fbp_1 (SAMEA3174300_0536).

## Further reactions
- Acetate <=> Acetyl phosphate. ATP + Acetate <=> ADP + Acetyl phosphate (R00315, EC 2.7.2.1). Catalysed by acetate kinase: ackA_1 (SAMEA3174300_0730), ackA_2 (SAMEA3174300_1351).
- Acetyl phosphate <=> Acetyl-CoA. Acetyl-CoA + Orthophosphate <=> CoA + Acetyl phosphate (R00230, EC 2.3.1.8). Catalysed by phosphate acetyltransferase: pta (SAMEA3174300_1132).
- (2R)-3-Sulfolactate => 3-Sulfopyruvate. (2R)-3-Sulfolactate + NAD+ <=> 3-Sulfopyruvate + NADH + H+ (R07136, EC 1.1.1.37). Catalysed by malate dehydrogenase: mdh.
- L-Serine => 5,10-Methylenetetrahydromethanopterin. L-Serine + 5,6,7,8-Tetrahydromethanopterin <=> 5,10-Methylenetetrahydromethanopterin + Glycine + H2O (R09099, EC 2.1.2.1). Catalysed by glycine hydroxymethyltransferase: glyA.
- 2-Phospho-D-glycerate <=> 3-Phospho-D-glycerate (R01518, EC 5.4.2.11). Catalysed by 2,3-bisphosphoglycerate-dependent phosphoglycerate mutase: gpmA_2 (SAMEA3174300_1777).
- Pyruvate => Phosphoenolpyruvate. ATP + Pyruvate + H2O <=> AMP + Phosphoenolpyruvate + Orthophosphate (R00199, EC 2.7.9.2). Catalysed by pyruvate, water dikinase: ppsA (SAMEA3174300_0454).
- S-Formylglutathione => Formate. S-Formylglutathione + H2O <=> Formate + Glutathione (R00527, EC 3.1.2.12). Catalysed by S-formylglutathione hydrolase: SAMEA3174300_0945.
